Organism: Takifugu rubripes. Proteins placed by automatic annotation (unreviewed entries).

Sub-pathway: zymosterol from lanosterol
Step 5 of 6: 3beta-hydroxysteroid 3-dehydrogenase (EC 1.1.1.270); 17beta-estradiol 17-dehydrogenase (EC 1.1.1.62); 3beta-(or 20alpha)-hydroxysteroid dehydrogenase (EC 1.1.1.210). Genes: LOC101079626 (A0A674NJ74)
  a 3beta-hydroxysteroid + NADP(+) = a 3-oxosteroid + NADPH + H(+) [RHEA:34787]
  3-dehydro-4alpha-methylzymosterol + NADPH + H(+) = 4alpha-methylzymosterol + NADP(+) [RHEA:36379]
  4alpha-methyl-5alpha-cholest-7-en-3beta-ol + NADP(+) = 4alpha-methyl-5alpha-cholest-7-en-3-one + NADPH + H(+) [RHEA:18409]
  17beta-estradiol + NADP(+) = estrone + NADPH + H(+) [RHEA:24616]
  5alpha-cholest-8-en-3-one + NADPH + H(+) = 5alpha-cholest-8-en-3beta-ol + NADP(+) [RHEA:46852]
  5alpha-androstane-3beta,17beta-diol + NADP(+) = 17beta-hydroxy-5alpha-androstan-3-one + NADPH + H(+) [RHEA:16297]
  4alpha-methyl-5alpha-cholest-8-en-3-one + NADPH + H(+) = 4alpha-methyl-5alpha-cholest-8-en-3beta-ol + NADP(+) [RHEA:46832]
  zymosterone + NADPH + H(+) = zymosterol + NADP(+) [RHEA:33459]
Step 5 of 6: 3beta-hydroxysteroid 3-dehydrogenase (EC 1.1.1.270); 17beta-estradiol 17-dehydrogenase (EC 1.1.1.62); 3beta-(or 20alpha)-hydroxysteroid dehydrogenase (EC 1.1.1.210). Genes: LOC101079626 (A0A674PG58)
  a 3beta-hydroxysteroid + NADP(+) = a 3-oxosteroid + NADPH + H(+) [RHEA:34787]
  3-dehydro-4alpha-methylzymosterol + NADPH + H(+) = 4alpha-methylzymosterol + NADP(+) [RHEA:36379]
  4alpha-methyl-5alpha-cholest-7-en-3beta-ol + NADP(+) = 4alpha-methyl-5alpha-cholest-7-en-3-one + NADPH + H(+) [RHEA:18409]
  5alpha-cholest-8-en-3-one + NADPH + H(+) = 5alpha-cholest-8-en-3beta-ol + NADP(+) [RHEA:46852]
  17beta-estradiol + NADP(+) = estrone + NADPH + H(+) [RHEA:24616]
  5alpha-androstane-3beta,17beta-diol + NADP(+) = 17beta-hydroxy-5alpha-androstan-3-one + NADPH + H(+) [RHEA:16297]
  4alpha-methyl-5alpha-cholest-8-en-3-one + NADPH + H(+) = 4alpha-methyl-5alpha-cholest-8-en-3beta-ol + NADP(+) [RHEA:46832]
  zymosterone + NADPH + H(+) = zymosterol + NADP(+) [RHEA:33459]
Step 5 of 6: 3beta-hydroxysteroid 3-dehydrogenase (EC 1.1.1.270); 3beta-(or 20alpha)-hydroxysteroid dehydrogenase (EC 1.1.1.210); 17beta-estradiol 17-dehydrogenase (EC 1.1.1.62). Genes: LOC101079626 (A0A674NQ16)
  a 3beta-hydroxysteroid + NADP(+) = a 3-oxosteroid + NADPH + H(+) [RHEA:34787]
  3-dehydro-4alpha-methylzymosterol + NADPH + H(+) = 4alpha-methylzymosterol + NADP(+) [RHEA:36379]
  5alpha-cholest-8-en-3-one + NADPH + H(+) = 5alpha-cholest-8-en-3beta-ol + NADP(+) [RHEA:46852]
  4alpha-methyl-5alpha-cholest-8-en-3-one + NADPH + H(+) = 4alpha-methyl-5alpha-cholest-8-en-3beta-ol + NADP(+) [RHEA:46832]
  4alpha-methyl-5alpha-cholest-7-en-3beta-ol + NADP(+) = 4alpha-methyl-5alpha-cholest-7-en-3-one + NADPH + H(+) [RHEA:18409]
  5alpha-androstane-3beta,17beta-diol + NADP(+) = 17beta-hydroxy-5alpha-androstan-3-one + NADPH + H(+) [RHEA:16297]
  17beta-estradiol + NADP(+) = estrone + NADPH + H(+) [RHEA:24616]
  zymosterone + NADPH + H(+) = zymosterol + NADP(+) [RHEA:33459]

Pathway: zymosterol biosynthesis (steroid biosynthesis) in Takifugu rubripes.
